Pentose and glucuronate interconversions - Anaeromyxobacter paludicola
KEGG pathway apau00040
Organism: Anaeromyxobacter paludicola (Prokaryotes > Bacteria > Myxococcota > Anaeromyxobacter)
Derived from the reference map by orthology, which does not show that the pathway is active here.
Class: Metabolism > Carbohydrate metabolism

[Reactions]
- UDP-glucose <=> UDP-glucuronate. UDP-glucose + H2O + 2 NAD+ <=> UDP-glucuronate + 2 NADH + 2 H+ (R00286, EC 1.1.1.22). Catalysed by UDPglucose 6-dehydrogenase: ugd_1 (AMPC_05990), ugd_2 (AMPC_27720).
- D-Glucose 1-phosphate => UDP-glucose. UTP + D-Glucose 1-phosphate <=> Diphosphate + UDP-glucose (R00289, EC 2.7.7.9). Catalysed by UTP--glucose-1-phosphate uridylyltransferase: gtaB (AMPC_35620).
- D-Ribulose 5-phosphate <=> D-Xylulose 5-phosphate (R01529, EC 5.1.3.1). Catalysed by ribulose-phosphate 3-epimerase: rpe (AMPC_24110).
- D-Ribulose 1-phosphate <=> Glycerone phosphate + Glycolaldehyde (R12696, EC 4.1.2.17). Catalysed by L-fuculose-phosphate aldolase: AMPC_25130.

[Compounds on the reference map, across all species]
Pyruvate; 2-Oxoglutarate; UDP-glucose; D-Glucose 1-phosphate; Glycerone phosphate; Glycerol; UDP-glucuronate; D-Xylose; D-Glucuronate; D-Ribulose 5-phosphate; 2-Dehydro-3-deoxy-D-gluconate; D-Arabinose; D-Xylulose 5-phosphate; L-Arabinose; Glycolaldehyde; D-Ribulose; D-Xylulose; L-Xylulose; D-Galacturonate; Xylitol; 2,5-Dioxopentanoate; Pectate; Ribitol; D-Lyxose; D-Xylonate; L-Ribulose; D-Mannonate; L-Arabitol; D-Tagaturonate; 3-Dehydro-L-gulonate; Pectin; CDP-ribitol; L-Gulonate; D-Altronate; D-Fructuronate; D-Ribitol 5-phosphate; L-Ribulose 5-phosphate; L-Lyxose; D-Arabitol; D-Xylonolactone; Digalacturonate; L-Glyceraldehyde; D-Xylono-1,4-lactone; beta-D-Glucuronoside; L-Xylulose 5-phosphate; 2-Dehydro-3-deoxy-D-xylonate; 5-Dehydro-4-deoxy-D-glucuronate; (4S)-4,6-Dihydroxy-2,5-dioxohexanoate; (4R,5S)-4,5,6-Trihydroxy-2,3-dioxohexanoate; D-Glucuronate 1-phosphate; L-Xylonate; L-Lyxonate; 4-(4-Deoxy-alpha-D-gluc-4-enuronosyl)-D-galacturonate; L-Xylulose 1-phosphate; 3-Dehydro-L-gulonate 6-phosphate; L-Galactonate; 2-Dehydro-3-deoxy-L-galactonate; D-Ribulose 1-phosphate; 4-Deoxy-L-threo-hex-4-enopyranuronate

[Related pathways]
- Glycolysis / Gluconeogenesis; Citrate cycle (TCA cycle); Pentose phosphate pathway; Galactose metabolism; Ascorbate and aldarate metabolism; Amino sugar and nucleotide sugar metabolism; Glycerolipid metabolism; Inositol phosphate metabolism; Riboflavin metabolism
